EMBL GEMs Tsukamurella pulmonis DSM 44142: Murein Biosynthesis
Organism: Tsukamurella pulmonis DSM 44142
3 reactions and 3 genes.
The model file names no subsystems; reactions are grouped by the subsystem or pathway that their identifiers have in BiGG, VMH, KEGG or MetaCyc, so a group may be only a fragment of its pathway.

- 2 Undecaprenyl-diphospho-N-acetylmuramoyl-(N-acetylglucosamine)-L-ala-D-glu-meso-2,6-diaminopimeloyl-D-ala-D-ala [cytosol] => 2 H+ [cytosol] + 2 Undecaprenyl diphosphate [cytosol] + Two linked disacharide pentapeptide murein units (uncrosslinked, middle of chain) [periplasm]. Murein polymerizing transglycosylase, encoded by WP_082756137.1.
- Two linked disacharide pentapeptide murein units (uncrosslinked, middle of chain) => D-Alanine + Two disacharide linked murein units, pentapeptide crosslinked tetrapeptide (A2pm->D-ala) (middle of chain) in the periplasm. Murein crosslinking transpeptidase 1A:(A2pm->D-ala) (periplasm), encoded by WP_068537516.1 or WP_068566311.1.
- H2O + Two disacharide linked murein units, pentapeptide crosslinked tetrapeptide (A2pm->D-ala) (middle of chain) => D-Alanyl-D-alanine + Two disacharide linked murein units, tripeptide crosslinked tetrapeptide (A2pm->D-ala) (middle of chain) in the periplasm. Murein L,D-carboxypeptidase (murein5px4p) (periplasm) (EC 3.4.17.13), no gene assigned.